Organism: Roseobacter cerasinus. Proteins placed by automatic annotation (unreviewed entries).

Sub-pathway: lipid IV(A) from (3R)-3-hydroxytetradecanoyl-[acyl-carrier-protein] and UDP-N-acetyl-alpha-D-glucosamine
Step 1 of 6: acyl-[acyl-carrier-protein]--UDP-N-acetylglucosamine O-acyltransferase (EC 2.3.1.129). Genes: lpxA (So717_18840, A0A640VSR2)
  a (3R)-hydroxyacyl-[ACP] + UDP-N-acetyl-alpha-D-glucosamine = a UDP-3-O-[(3R)-3-hydroxyacyl]-N-acetyl-alpha-D-glucosamine + holo-[ACP] [RHEA:67812]
Step 2 of 6: UDP-3-O-acyl-N-acetylglucosamine deacetylase (EC 3.5.1.108). Genes: envA (So717_03430, A0A640VME9)
  a UDP-3-O-[(3R)-3-hydroxyacyl]-N-acetyl-alpha-D-glucosamine + H2O = a UDP-3-O-[(3R)-3-hydroxyacyl]-alpha-D-glucosamine + acetate [RHEA:67816]
Step 6 of 6: tetraacyldisaccharide 4'-kinase (EC 2.7.1.130). Genes: lpxK (So717_09550, A0A640VNG5)
  a lipid A disaccharide + ATP = a lipid IVA + ADP + H(+) [RHEA:67840]

Pathway: lipid IV(A) biosynthesis (glycolipid biosynthesis) in Roseobacter cerasinus.
